Protein lipoylation via endogenous pathway in Allosediminivita pacifica

Class: Protein modification. Proteins placed by automatic annotation (unreviewed entries).

Sub-pathway: protein N(6)-(lipoyl)lysine from octanoyl-[acyl-carrier-protein]
Step 1 of 2: lipoyl(octanoyl) transferase (EC 2.3.1.181). Genes: lipB (C8N44_11834, A0A2T6AQF8)
  octanoyl-[ACP] + L-lysyl-[protein] = N(6)-octanoyl-L-lysyl-[protein] + holo-[ACP] + H(+) [RHEA:17665]
Step 2 of 2: lipoyl synthase (EC 2.8.1.8). Genes: lipA (C8N44_105155, A0A2T6B2P1)
  [[Fe-S] cluster scaffold protein carrying a second [4Fe-4S](2+) cluster] + N(6)-octanoyl-L-lysyl-[protein] + 2 oxidized [2Fe-2S]-[ferredoxin] + 2 S-adenosyl-L-methionine + 4 H(+) = [[Fe-S] cluster scaffold protein] + N(6)-[(R)-dihydrolipoyl]-L-lysyl-[protein] + 4 Fe(3+) + 2 hydrogen sulfide + 2 5'-deoxyadenosine + 2 L-methionine + 2 reduced [2Fe-2S]-[ferredoxin] [RHEA:16585]
